IMP biosynthesis via salvage pathway in Neolewinella litorea

Class: Purine metabolism. Proteins placed by automatic annotation (unreviewed entries).

Sub-pathway: IMP from hypoxanthine
Step 1 of 1: hypoxanthine phosphoribosyltransferase (EC 2.4.2.8). Genes: hpt (E4021_07800, A0A4S4NL51)
  GMP + diphosphate = guanine + 5-phospho-alpha-D-ribose 1-diphosphate [RHEA:25424]
  IMP + diphosphate = hypoxanthine + 5-phospho-alpha-D-ribose 1-diphosphate [RHEA:17973]
